Reactions with no subsystem in Tumebacillus flagellatus GST4
Subsystem of EMBL GEMs Tumebacillus flagellatus GST4, a genome-scale metabolic model of Tumebacillus flagellatus GST4. It holds 20 reactions and 17 genes.

1. Cysteine transaminase irreversible, EC 2.6.1.3
   L-Glutamate + Mercaptopyruvate → 2-Oxoglutarate + L-Cysteine  (cytosol)

2. Cysteine lyase (nadph)
   L-Cysteine + H+ + NADPH → L-Alanine + Hydrogen sulfide + NADP+  (cytosol)
   Genes: WP_038093838.1

3. Biomass reaction
   0.000215957 10-Formyltetrahydrofolate + 0.497466 L-Alanine + 0.000215957 S-Adenosyl-L-methionine + 0.286451 L-Arginine + 0.233442 L-Asparagine + 0.233442 L-Aspartate + 52.4155 ATP + 0.00504062 Calcium + 0.00504062 Chloride + 0.000557809 CoA + 9.68419e-05 Co2+ + 0.129292 CTP + 0.000686609 Cu2+ + 0.0886878 L-Cysteine + 0.0253397 DATP + 0.0261638 DCTP + 0.0261638 DGTP + 0.0253397 DTTP + 0.000215957 FAD + 0.00650293 Fe2+ + 0.00756142 Fe3+ + 0.254849 L-Glutamine + 0.254849 L-Glutamate + 0.59329 Glycine + 0.208303 GTP + 47.0666 H2O + 0.0917461 L-Histidine + 0.281354 L-Isoleucine + 0.189029 Potassium + 0.436303 L-Leucine + 0.332324 L-Lysine + 0.148832 L-Methionine + 0.00840103 Magnesium + 0.000215957 5,10-Methylenetetrahydrofolate + 0.000669178 Mn2+ + 9.68419e-05 Menaquinol 8 + 0.00177318 NAD+ + 0.000432883 NADP+ + 0.179414 L-Phenylalanine + 0.214074 L-Proline + 0.000215957 Pyridoxal 5'-phosphate + 0.000215957 Riboflavin + 0.208977 L-Serine + 0.004201 Sulfate + 0.000215957 5,6,7,8-Tetrahydrofolate + 0.000215957 Thiamine diphosphate + 0.245675 L-Threonine + 0.0550478 L-Tryptophan + 0.133541 L-Tyrosine + 0.0968419 Undecaprenyl-diphospho-N-acetylmuramoyl-(N-acetylglucosamine)-L-ala-D-glu-meso-2,6-diaminopimeloyl-D-ala-D-ala + 0.139553 UTP + 0.409798 L-Valine + 0.000330231 Zinc → 52.2462 ADP + 52.2462 H+ + 52.242 Phosphate + 0.749462 Diphosphate  (cytosol)

4. SCYSSL
   2 Reduced glutathione + S-Sulfo-L-cysteine ⇌ L-Cysteine + Oxidized glutathione + H+ + Sulfite  (cytosol)

5. O succinylhomoserine lyase  L cysteine
   L-Cysteine + O-Succinyl-L-homoserine → H+ + Succinate + L Cystathionine  (cytosol)
   Genes: WP_038085098.1

6. Cystathionine g lyase
   H2O + L Cystathionine → 2-Oxobutanoate + L-Cysteine + Ammonium  (cytosol)
   Genes: WP_038085098.1

7. Cystathionine b lyase
   H2O + L Cystathionine → L-Homocysteine + Ammonium + Pyruvate  (cytosol)
   Genes: WP_038085099.1

8. 3 hydroxyacyl CoA dehydratase  3 hydroxydodecanoyl CoA
   (S)-3-Hydroxydodecanoyl-CoA ⇌ H2O + Trans Dodec 2 enoyl CoA  (cytosol)
   Genes: WP_038083281.1 or WP_052036233.1

9. NAD(P)H-flavin oxidoreductase, EC 1.5.1.39
   Reduced FMN + NADP+ → FMN + H+ + NADPH  (cytosol)
   Genes: WP_038084989.1

10. Glutathione peroxidase
   Oxidized glutathione + 2 H2O ⇌ 2 Reduced glutathione + Hydrogen peroxide  (extracellular space)
   Genes: WP_038084198.1

11. 3 hydroxyacyl CoA dehydrogenase  acetoacetyl CoA
   Acetoacetyl-CoA + H+ + NADH ⇌ NAD+ + S 3 Hydroxybutyryl CoA  (cytosol)
   Genes: WP_038087064.1 or WP_038087650.1

12. 3 hydroxyacyl CoA dehydratase  3 hydroxybutanoyl CoA
   S 3 Hydroxybutyryl CoA ⇌ Crotonoyl-CoA + H2O  (cytosol)
   Genes: WP_038083281.1 or WP_052036233.1

13. Hydroxymethylglutaryl CoA synthase (ir), EC 2.3.3.10
   Acetoacetyl-CoA + Acetyl-CoA + H2O → CoA + H+ + Hydroxymethylglutaryl CoA  (cytosol)

14. IMP cyclohydrolase, EC 3.5.4.10
   5-Formamido-1-(5-phospho-D-ribosyl)imidazole-4-carboxamide → H2O + IMP  (cytosol)
   Genes: WP_038092915.1

15. Methylmalonate semialdehyde dehydrogenase
   CoA + NAD+ + 2R 2 Methyl 3 oxopropanoate → CO2 + NADH + Propanoyl-CoA  (cytosol)
   Genes: WP_038094508.1

16. Nicotinate phosphoribosyltransferase
   Nicotinate D-ribonucleotide + Diphosphate ⇌ H+ + Nicotinate + 5-Phospho-alpha-D-ribose 1-diphosphate  (cytosol)
   Genes: WP_038093444.1

17. Phosphoglycerate kinase
   3-Phospho-D-glyceroyl phosphate + ADP ⇌ 3-Phospho-D-glycerate + ATP  (cytosol)
   Genes: WP_038090335.1

18. Phosphoglycerate mutase, EC 5.4.2.12
   3-Phospho-D-glycerate ⇌ D-Glycerate 2-phosphate  (cytosol)
   Genes: WP_038089563.1 or WP_038090324.1

19. Oxygen Independent coproporphyrinogen-III oxidase
   2 S-Adenosyl-L-methionine + Coproporphyrinogen III + 2 NADPH + 2 Ferredoxin (oxidized form 4:2) → 2 CO2 + 2 5'-Deoxyadenosine + 2 H+ + 2 L-Methionine + 2 NADP+ + Protoporphyrinogen IX + 2 Ferredoxin (reduced form 4:2)  (cytosol)
   Genes: WP_038086511.1

20. Ferredoxin : nadp reductase
   H+ + NADH + 2 NADP+ + Ferredoxin (reduced form 4:2) → NAD+ + 2 NADPH + Ferredoxin (oxidized form 4:2)  (cytosol)
   Genes: WP_052036709.1